Organism: Anaeropeptidivorans aminofermentans M39, genome GCF_940670685.1 (Clostridia); 19 of 26 orthologous groups of one pathway present.

- AlaS, Alanyl-tRNA synthetase (COG0013; EC 6.1.1.7): NBX03_RS09115 (WP_250227472.1, 379 aa), NBX03_RS09935 (WP_250227622.1, 878 aa)
- AsnS, Aspartyl/asparaginyl-tRNA synthetase (COG0017; EC 6.1.1.22): NBX03_RS08155 (WP_250227295.1, 462 aa)
- ArgS, Arginyl-tRNA synthetase (COG0018; EC 6.1.1.19): NBX03_RS00090 (WP_250228744.1, 564 aa)
- AspS, Aspartyl-tRNA synthetase (COG0173; EC 6.1.1.12): NBX03_RS09445 (WP_250227533.1, 603 aa)
- CysS, Cysteinyl-tRNA synthetase (COG0215; EC 6.1.1.16): NBX03_RS08290 (WP_250227322.1, 467 aa)
- GRS1, Glycyl-tRNA synthetase (COG0423; EC 6.1.1.14): NBX03_RS09900 (WP_250227615.1, 457 aa)
- HisS, Histidyl-tRNA synthetase (COG0124; EC 6.1.1.21): NBX03_RS06725 (WP_250229982.1, 410 aa), NBX03_RS09450 (WP_250227534.1, 417 aa)
- IleS, Isoleucyl-tRNA synthetase (COG0060; EC 6.1.1.5): NBX03_RS00515 (WP_250228825.1, 1037 aa)
- LeuS, Leucyl-tRNA synthetase (COG0495; EC 6.1.1.4): NBX03_RS07880 (WP_250227240.1, 804 aa)
- LysU, Lysyl-tRNA synthetase (class II) (COG1190; EC 6.1.1.6): NBX03_RS12980 (WP_250228190.1, 501 aa)
- MetG, Methionyl-tRNA synthetase (COG0143; EC 6.1.1.10): NBX03_RS02745 (WP_250229251.1, 651 aa), NBX03_RS13730 (WP_250228342.1, 540 aa)
- PheS, Phenylalanyl-tRNA synthetase alpha subunit (COG0016; EC 6.1.1.20): NBX03_RS11075 (WP_250227840.1, 340 aa)
- PheT, Phenylalanyl-tRNA synthetase beta subunit (COG0072; EC 6.1.1.20): NBX03_RS11070 (WP_250227839.1, 799 aa)
- ProS, Prolyl-tRNA synthetase (COG0442; EC 6.1.1.15): NBX03_RS00560 (WP_250228834.1, 480 aa)
- SerS, Seryl-tRNA synthetase (COG0172; EC 6.1.1.11): NBX03_RS04820 (WP_250229617.1, 425 aa)
- TrpS, Tryptophanyl-tRNA synthetase (COG0180; EC 6.1.1.2): NBX03_RS11780 (WP_250227970.1, 330 aa)
- TyrS, Tyrosyl-tRNA synthetase (COG0162; EC 6.1.1.1): NBX03_RS04555 (WP_250229567.1, 411 aa)
- ThrS, Threonyl-tRNA synthetase (COG0441; EC 6.1.1.3): NBX03_RS01000 (WP_250228919.1, 659 aa)
- ValS, Valyl-tRNA synthetase (COG0525; EC 6.1.1.9): NBX03_RS03225 (WP_250229340.1, 878 aa)
Not found in this genome: GatA (COG0154), GatB (COG0064), GatC (COG0721), GlyS (COG0751), GlyQ (COG0752), LysS (COG1384), SepRS (COG2024)

Pathway or system: Aminoacyl-tRNA synthetases.
